# Protein biosynthesis > ribosome biogenesis > small ribosomal subunit (SSU) > SSU processome > pre-40S ribosomal subunit nuclear assembly > UtpA module > assembly factor (SWA1)

Organism: Hordeum vulgare
Source: MapMan bin assignment (PLAZA 5.0)

Genes assigned to this bin (1):
- Horvu_MOREX_7H01G710100

Identifier: 17.1.3.2.1.2.3
Parent bin: Protein biosynthesis > ribosome biogenesis > small ribosomal subunit (SSU) > SSU processome > pre-40S ribosomal subunit nuclear assembly > UtpA module
